Organism: Parathermosynechococcus lividus PCC 6715. Proteins placed by automatic annotation (unreviewed entries).

Member: dTDP-4-dehydrorhamnose 3,5-epimerase (EC 5.1.3.13). Genes: BRW62_00795 (A0A2D2PZ48)
  dTDP-4-dehydro-6-deoxy-alpha-D-glucose = dTDP-4-dehydro-beta-L-rhamnose [RHEA:16969]
Other members. Genes: BRW62_00790 (A0A2D2PZ61)

Pathway: dTDP-L-rhamnose biosynthesis (carbohydrate biosynthesis) in Parathermosynechococcus lividus PCC 6715.
